Organism: Physcomitrium patens
Source: MapMan bin assignment (MapMan 3, cosmoss V1.6)

Genes assigned to this bin (2):
- Pp1s131_107V6.1
- Pp1s66_227V6.1

MapMan bin: major CHO metabolism > synthesis > sucrose > SPS
Identifier: 2.1.1.1
Parent bin: major CHO metabolism > synthesis > sucrose
